5-phospho-alpha-D-ribose 1-diphosphate biosynthesis in Erysipelothrix rhusiopathiae ATCC 19414

Class: Metabolic intermediate biosynthesis. Proteins placed by automatic annotation (unreviewed entries).

Sub-pathway: 5-phospho-alpha-D-ribose 1-diphosphate from D-ribose 5-phosphate (route I)
Step 1 of 1: ribose-phosphate diphosphokinase (EC 2.7.6.1). Genes: prs (HMPREF0357_10718, E7FWK0)
  D-ribose 5-phosphate + ATP = 5-phospho-alpha-D-ribose 1-diphosphate + AMP + H(+) [RHEA:15609]

Not placed at a step:
Member: phosphopentomutase (EC 5.4.2.7). Genes: deoB (HMPREF0357_10421, E7FU85)
  alpha-D-ribose 1-phosphate = D-ribose 5-phosphate [RHEA:18793]
  2-deoxy-alpha-D-ribose 1-phosphate = 2-deoxy-D-ribose 5-phosphate [RHEA:27658]
